RNA biosynthesis > transcriptional regulation > GRF-GIF transcription factor complex > component GRF
Chara braunii, MapMan bin assignment (PLAZA 5.0)

Identifier: 15.5.50.1
Parent bin: RNA biosynthesis > transcriptional regulation > GRF-GIF transcription factor complex

Genes assigned to this bin (2):
- CBR_g3467
- CBR_g66728
